Organism: Brassica oleracea
Source: MapMan bin assignment (PLAZA 5.0)

ATPase component (2):
BolC3t15521H BolC5t29392H

Regulatory component (2):
BolC1t02212H, BolC8t48673H

MapMan bin: Vesicle trafficking > endocytic trafficking > ESCRT-mediated sorting > VPS4-VTA1 ESCRT-disassembly complex
Identifier: 22.4.1.4
Parent bin: Vesicle trafficking > endocytic trafficking > ESCRT-mediated sorting
Child terms with annotated genes: Vesicle trafficking > endocytic trafficking > ESCRT-mediated sorting > VPS4-VTA1 ESCRT-disassembly complex > ATPase component VPS4/SKD1 (2); Vesicle trafficking > endocytic trafficking > ESCRT-mediated sorting > VPS4-VTA1 ESCRT-disassembly complex > regulatory component VTA1 (2)
